GMP biosynthesis in Symmachiella dynata

Class: Purine metabolism. Proteins placed by automatic annotation (unreviewed entries).

Sub-pathway: GMP from XMP (L-Gln route)
Step 1 of 1: GMP synthase (glutamine-hydrolyzing) (EC 6.3.5.2). Genes: guaA_2 (Mal52_23770, A0A517ZN74)
  XMP + L-glutamine + ATP + H2O = GMP + L-glutamate + AMP + diphosphate + 2 H(+) [RHEA:11680]
